Organism: Bacteroides acidifaciens. Proteins placed by automatic annotation (unreviewed entries).

Member: thymidylate synthase (EC 2.1.1.45). Genes: thyA (E5356_08610, A0A3L7Z7B4)
  dUMP + (6R)-5,10-methylene-5,6,7,8-tetrahydrofolate = 7,8-dihydrofolate + dTMP [RHEA:12104]

Pathway: dTTP biosynthesis (pyrimidine metabolism) in Bacteroides acidifaciens.
